Organism: Gossypium hirsutum
Source: MapMan bin assignment (PLAZA 5.0)

Genes assigned to this bin (4):
Gohir.A06G150500, Gohir.A11G237100, Gohir.D06G156700, Gohir.D11G247600

MapMan bin: Protein biosynthesis > aminoacyl-tRNA synthetase activities > leucine-tRNA ligase
Identifier: 17.2.12
Parent bin: Protein biosynthesis > aminoacyl-tRNA synthetase activities
